Riboflavin biosynthesis in Bordetella genomosp. 5

Class: Cofactor biosynthesis. Proteins placed by automatic annotation (unreviewed entries).

Sub-pathway: 2-hydroxy-3-oxobutyl phosphate from D-ribulose 5-phosphate
Step 1 of 1: 3,4-dihydroxy-2-butanone-4-phosphate synthase (EC 4.1.99.12). Genes: ribB (CAL25_14925, A0A261TI27), ribB (CAL25_01230, A0A261U0Q2)
  D-ribulose 5-phosphate = (2S)-2-hydroxy-3-oxobutyl phosphate + formate + H(+) [RHEA:18457]

Sub-pathway: 5-amino-6-(D-ribitylamino)uracil from GTP
Step 1 of 4: GTP cyclohydrolase II (EC 3.5.4.25). Genes: CAL25_10760 (A0A261TRG2)
  GTP + 4 H2O = 2,5-diamino-6-hydroxy-4-(5-phosphoribosylamino)-pyrimidine + formate + 2 phosphate + 3 H(+) [RHEA:23704]
Step 2 of 4: diaminohydroxyphosphoribosylaminopyrimidine deaminase (EC 3.5.4.26); 5-amino-6-(5-phosphoribosylamino)uracil reductase (EC 1.1.1.193). Genes: CAL25_03970 (A0A261U2C1)
  2,5-diamino-6-hydroxy-4-(5-phosphoribosylamino)-pyrimidine + H2O + H(+) = 5-amino-6-(5-phospho-D-ribosylamino)uracil + NH4(+) [RHEA:21868]
  5-amino-6-(5-phospho-D-ribitylamino)uracil + NADP(+) = 5-amino-6-(5-phospho-D-ribosylamino)uracil + NADPH + H(+) [RHEA:17845]

Sub-pathway: riboflavin from 2-hydroxy-3-oxobutyl phosphate and 5-amino-6-(D-ribitylamino)uracil
Step 1 of 2: 6,7-dimethyl-8-ribityllumazine synthase (EC 2.5.1.78). Genes: ribH (CAL25_14930, A0A261TI91)
  (2S)-2-hydroxy-3-oxobutyl phosphate + 5-amino-6-(D-ribitylamino)uracil = 6,7-dimethyl-8-(1-D-ribityl)lumazine + phosphate + 2 H2O + H(+) [RHEA:26152]
